# beta-Lactam resistance - Shewanella xiamenensis
KEGG pathway sxm01501
Organism: Shewanella xiamenensis (Prokaryotes > Bacteria > other Gammaproteobacteria > Shewanella)
Genes are placed on KEGG's reference pathway by orthology. The organism may not use every step.
Class: Human Diseases > Drug resistance: antimicrobial

Interactions and regulation (reference wiring, genes placed by orthology)
  MKD32_12835 [ompF] activates beta-Lactam antibiotics.
  beta-Lactam antibiotics inhibits MKD32_01320 [mrcA], mrdA, MKD32_02460 [ftsI] and the complex of MKD32_20060 [acrB] group (MKD32_20060 [acrB], MKD32_02075 [acrB], MKD32_12535 [acrB], MKD32_20590 [adeB]) + MKD32_20065 [acrA] group (MKD32_20065 [acrA], MKD32_02080 [acrA], MKD32_05410 [acrA], MKD32_12540 [acrA], MKD32_12355 [acrA], MKD32_20595 [adeA]) + tolC.
  beta-Lactam antibiotics indirectly activates MKD32_04140 [ampG].
  MKD32_04140 [ampG] indirectly activates nagZ.
  MKD32_02085 [acrR] represses expression of MKD32_02080 [acrA] group (MKD32_20065 [acrA], MKD32_02080 [acrA], MKD32_05410 [acrA], MKD32_12540 [acrA], MKD32_12355 [acrA]) and MKD32_20060 [acrB]/MKD32_02075 [acrB]/MKD32_12535 [acrB].
  MKD32_20605 [adeS] indirectly activates MKD32_20595 [adeA] and MKD32_20590 [adeB].
  MKD32_09935 [ampC] inhibits beta-Lactam antibiotics.
  blaOXA inhibits beta-Lactam antibiotics.
  MKD32_20600 [adeR] indirectly activates MKD32_20595 [adeA] and MKD32_20590 [adeB].

Genes
  MKD32_12835: porin [K09476]
  MKD32_04140: MFS transporter [K08218]
  nagZ (MKD32_11010): beta-N-acetylhexosaminidase [K01207; EC 3.2.1.52]
  MKD32_09935: beta-lactamase [K01467; EC 3.5.2.6]
  MKD32_02085: TetR/AcrR family transcriptional regulator [K18136]
  MKD32_20065: efflux RND transporter periplasmic adaptor subunit [K03585]
  MKD32_02080: efflux RND transporter periplasmic adaptor subunit [K03585]
  MKD32_05410: efflux RND transporter periplasmic adaptor subunit [K03585]
  MKD32_12540: efflux RND transporter periplasmic adaptor subunit [K03585]
  MKD32_12355: efflux RND transporter periplasmic adaptor subunit [K03585]
  MKD32_20060: efflux RND transporter permease subunit [K18138]
  MKD32_02075: multidrug efflux RND transporter permease subunit [K18138]
  MKD32_12535: efflux RND transporter permease subunit [K18138]
  MKD32_20605: ATP-binding protein [K18143; EC 2.7.13.3]
  MKD32_20600: response regulator [K18144]
  MKD32_20595: efflux RND transporter periplasmic adaptor subunit [K18145]
  MKD32_20590: multidrug efflux RND transporter permease subunit [K18146]
  tolC (MKD32_03810): outer membrane channel protein TolC [K12340]
  MKD32_01320: PBP1A family penicillin-binding protein [K05366; EC 2.4.99.28, 3.4.16.4]
  mrdA (MKD32_15650): penicillin-binding protein 2 [K05515; EC 3.4.16.4]
  MKD32_02460: peptidoglycan glycosyltransferase FtsI [K03587; EC 3.4.16.4]
  blaOXA (MKD32_17140): OXA-48 family class D beta-lactamase [K18976; EC 3.5.2.6]

Modules complete in this genome
  Multidrug resistance, efflux pump AdeABC (M00649)
  Carbapenem resistance (M00851)
